Glutathione metabolism in Streptomyces monashensis

Class: Sulfur metabolism. Proteins placed by automatic annotation (unreviewed entries).

Member: gamma-glutamyltransferase (EC 2.3.2.2); glutathione gamma-glutamate hydrolase (EC 3.4.19.13). Genes: BIV23_32510 (A0A1S2PRS0)
  an N-terminal (5-L-glutamyl)-[peptide] + an alpha-amino acid = 5-L-glutamyl amino acid + an N-terminal L-alpha-aminoacyl-[peptide] [RHEA:23904]
  an S-substituted glutathione + H2O = an S-substituted L-cysteinylglycine + L-glutamate [RHEA:59468]
  glutathione + H2O = L-cysteinylglycine + L-glutamate [RHEA:28807]
Member: glutathione gamma-glutamate hydrolase (EC 3.4.19.13); gamma-glutamyltransferase (EC 2.3.2.2). Genes: BIV23_20910 (A0A1S2QDR4)
  glutathione + H2O = L-cysteinylglycine + L-glutamate [RHEA:28807]
  an S-substituted glutathione + H2O = an S-substituted L-cysteinylglycine + L-glutamate [RHEA:59468]
  an N-terminal (5-L-glutamyl)-[peptide] + an alpha-amino acid = 5-L-glutamyl amino acid + an N-terminal L-alpha-aminoacyl-[peptide] [RHEA:23904]
